Methionine Metabolism in Friedmanniella sagamiharensis DSM 21743
Subsystem of EMBL GEMs Friedmanniella sagamiharensis DSM 21743, a genome-scale metabolic model of Friedmanniella sagamiharensis DSM 21743. It holds 19 reactions and 13 genes.
The model file names no subsystems; reactions are grouped by the subsystem or pathway that their identifiers have in BiGG, VMH, KEGG or MetaCyc, so a group may be only a fragment of its pathway.

1. Homoserine O trans acetylase (HSERTA), EC 2.3.1.31
   Acetyl-CoA + L-Homoserine ⇌ Coenzyme A + O Acetyl L homoserine  (cytosol)
   Genes: WP_091074383.1

2. O acetylhomoserine  thiol  lyase (AHSERL2), EC 2.5.1.49
   Hydrogen sulfide + O Acetyl L homoserine → Acetate + H+ + L-Homocysteine  (cytosol)
   Genes: WP_091079468.1

3. Adenosylhomocysteinase (AHCi), EC 3.3.1.1
   S-Adenosyl-L-homocysteine + H2O ⇌ Adenosine + L-Homocysteine  (cytosol)
   Genes: WP_091073074.1

4. Cystathionine beta synthase (CYSTS), EC 4.2.1.22
   L-Homocysteine + L-Serine → L-Cystathionine + H2O  (cytosol)
   Genes: WP_091075240.1

5. Cystathionine b-lyase (CYSTL), EC 4.4.1.8
   L-Cystathionine + H2O → L-Homocysteine + Ammonium + Pyruvate  (cytosol)
   Genes: WP_091079468.1

6. Homocysteine S-methyltransferase (HCYSMT), EC 2.1.1.10
   S-Adenosyl-L-methionine + L-Homocysteine → S-Adenosyl-L-homocysteine + H+ + L-Methionine  (cytosol)
   Genes: WP_091076832.1 or WP_091078729.1

7. Cytosine 5 methyltransferase (CYTOM), EC 2.1.1.37
   S-Adenosyl-L-methionine + Cytosine ⇌ S-Adenosyl-L-homocysteine + H+ + 5-Methylcytosine  (cytosol)

8. Methionine adenosyltransferase (METAT), EC 2.5.1.6
   ATP + H2O + L-Methionine → S-Adenosyl-L-methionine + Phosphate + Diphosphate  (cytosol)
   Genes: WP_091073880.1

9. Methionine oxidation (spontaneous) (METOX1s)
   Hydrogen peroxide + L-Methionine → H2O + L-Methionine Sulfoxide  (cytosol)
   Genes: none (spontaneous)

10. L-methionine-S-oxide reductase (METSOXR1), EC 1.8.4.14
   L-Methionine Sulfoxide + Reduced thioredoxin → H2O + L-Methionine + Oxidized thioredoxin  (cytosol)
   Genes: (WP_091075207.1 and WP_091075470.1) or (WP_091075207.1 and WP_091077050.1)

11. Methionine oxidation 2 (spontaneous) (METOX2s)
   Hydrogen peroxide + L-Methionine → H2O + L-methionine-R-sulfoxide  (cytosol)
   Genes: none (spontaneous)

12. L-methionine-R-sulfoxide reductase (METSOXR2), EC 1.8.4.14
   L-methionine-R-sulfoxide + Reduced thioredoxin → H2O + L-Methionine + Oxidized thioredoxin  (cytosol)
   Genes: WP_091073669.1

13. Methionine synthase (METS), EC 2.1.1.13
   5-Methyltetrahydrofolate + L-Homocysteine → H+ + L-Methionine + 5,6,7,8-Tetrahydrofolate  (cytosol)
   Genes: WP_091074175.1 or WP_091074781.1

14. METS (METS_1), EC 2.1.1.13
   5-Methyltetrahydrofolate + L-Homocysteine → L-Methionine + 5,6,7,8-Tetrahydrofolate  (cytosol)
   Genes: WP_091074175.1

15. Metb1 (METB1), EC 2.5.1.48
   L-Cysteine + O Acetyl L homoserine → Acetate + L-Cystathionine + H+  (cytosol)
   Genes: WP_091079468.1

16. Homoserine O-succinyltransferase (HSST), EC 2.3.1.46
   L-Homoserine + Succinyl-CoA → Coenzyme A + O-Succinyl-L-homoserine  (cytosol)

17. O-succinylhomoserine lyase (L-cysteine) (SHSL1), EC 2.5.1.48
   L-Cysteine + O-Succinyl-L-homoserine → L-Cystathionine + H+ + Succinate  (cytosol)
   Genes: WP_091079468.1

18. O-succinylhomoserine lyase (H2S) (SHSL2r), EC 2.5.1.48
   Hydrogen sulfide + O-Succinyl-L-homoserine → H+ + L-Homocysteine + Succinate  (cytosol)
   Genes: WP_091079468.1

19. O succinylhomoserine lyase  elimination   reversible (SHSL4r), EC 4.2.99.9
   H2O + O-Succinyl-L-homoserine → 2-Oxobutanoate + H+ + Ammonium + Succinate  (cytosol)
   Genes: WP_091079468.1